# Virion - Adenovirus - Carlito syrichta (Philippine tarsier)
KEGG pathway csyr03267
Organism: Carlito syrichta (Philippine tarsier) (Eukaryotes > Animals > Mammals > Primates)
The steps and any description are KEGG's general ones. This genome's genes are matched to them by orthology.
Class: Genetic Information Processing > Information processing in viruses

[Genes]
* CD46 (103270783): membrane cofactor protein isoform X1 [K04007]
* CD80 (103254574): T-lymphocyte activation antigen CD80 [K05412]
* CD86 (103255013): T-lymphocyte activation antigen CD86 [K05413]
* CXADR (103275437): coxsackievirus and adenovirus receptor [K06788]
